# Nucleotide metabolism > purines > ribonucleotide (RN) anabolism > phosphoribosyldiphosphate 5-amidotransferase

Organism: Arabidopsis thaliana
Source: MapMan bin assignment (Mercator4 X4, Ensembl Plants 39)

Genes assigned to this bin (2):
- ASE1 (GLN phosphoribosyl pyrophosphate amidotransferase 1)
- ASE3 (GLN phosphoribosyl pyrophosphate amidotransferase 3)

Identifier: 6.1.1.1
Parent bin: Nucleotide metabolism > purines > ribonucleotide (RN) anabolism
